Methionine and cysteine metabolism in Paraclostridium bifermentans MHMC 14
Subsystem of AGORA2 Paraclostridium bifermentans MHMC 14, a genome-scale metabolic model of Paraclostridium bifermentans MHMC 14, version 2.01. It holds 13 reactions and 12 genes.
Reactions are grouped by the subsystem they have in other AGORA2 strains.

1. Adenosylhomocysteinase, EC 3.3.1.1
   S-Adenosyl-L-homocysteine + H2O <-> Adenosine + L-homocysteine  (cytoplasm)
   Genes: Paraclostridium_bifermentans_MHMC_14__.RAST.CDS.2950

2. 5-MethyltetrahydrofolateL-homocysteine S-methyltransferase, EC 2.1.1.13
   5-Methyltetrahydrofolate + L-homocysteine <-> H+ + L-methionine + 5,6,7,8-Tetrahydrofolate  (cytoplasm)

3. Methionine Adenosyltransferase, EC 2.5.1.6
   ATP + H2O + L-methionine -> S-Adenosyl-L-methionine + phosphate + Diphosphate  (cytoplasm)
   Genes: Paraclostridium_bifermentans_MHMC_14__.RAST.CDS.586 or Paraclostridium_bifermentans_MHMC_14__.RAST.CDS.3029

4. S-adenosylhomocysteine nucleosidase reversible, EC 3.2.2.9
   S-Adenosyl-L-homocysteine + H2O <-> Adenine + S-Ribosyl-L-homocysteine  (cytoplasm)
   Genes: (Paraclostridium_bifermentans_MHMC_14__.RAST.CDS.2147 or Paraclostridium_bifermentans_MHMC_14__.RAST.CDS.1943) and (Paraclostridium_bifermentans_MHMC_14__.RAST.CDS.2147 or Paraclostridium_bifermentans_MHMC_14__.RAST.CDS.1943)

5. Serine acetyltransferase (EC 2.3.1.30)
   Acetyl-CoA + L-serine -> O-Acetyl-L-serine + CoA  (cytoplasm)
   Genes: Paraclostridium_bifermentans_MHMC_14__.RAST.CDS.1915

6. cysteine synthase, EC 2.5.1.47
   O-Acetyl-L-serine + Hydrogen sulfide -> Acetate + L-cysteine + H+  (cytoplasm)
   Genes: Paraclostridium_bifermentans_MHMC_14__.RAST.CDS.1914

7. cysteine synthase (Thiosulfate), EC 2.5.1.47
   O-Acetyl-L-serine + Reduced thioredoxin + thiosulfate(2-) <-> Acetate + L-cysteine + H+ + Sulfite + Oxidized thioredoxin  (cytoplasm)
   Genes: Paraclostridium_bifermentans_MHMC_14__.RAST.CDS.1914

8. Cysteine Desulfhydrase, EC 4.4.1.1
   L-cysteine + H2O -> Hydrogen sulfide + Ammonium + Pyruvate  (cytoplasm)
   Genes: Paraclostridium_bifermentans_MHMC_14__.RAST.CDS.793 or Paraclostridium_bifermentans_MHMC_14__.RAST.CDS.465

9. O-Acetyl-L-homoserine succinate-lyase (adding cysteine), EC 2.5.1.48
   O-Acetyl-L-homoserine + L-cysteine -> Acetate + L-cystathionine + H+  (cytoplasm)
   Genes: Paraclostridium_bifermentans_MHMC_14__.RAST.CDS.411

10. cystathionine b-lyase, EC 4.4.1.8
   L-cystathionine + H2O -> L-homocysteine + Ammonium + Pyruvate  (cytoplasm)
   Genes: Paraclostridium_bifermentans_MHMC_14__.RAST.CDS.465 or Paraclostridium_bifermentans_MHMC_14__.RAST.CDS.793

11. O-succinylhomoserine lyase reversible, EC 4.2.99.9
   L-cysteine + O-Succinyl-L-homoserine <-> L-cystathionine + H+ + Succinate  (cytoplasm)
   Genes: Paraclostridium_bifermentans_MHMC_14__.RAST.CDS.411

12. O-succinylhomoserine lyase (elimination), reversible, EC 4.2.99.9
   H2O + O-Succinyl-L-homoserine <-> 2-Oxobutanoate + H+ + Ammonium + Succinate  (cytoplasm)
   Genes: Paraclostridium_bifermentans_MHMC_14__.RAST.CDS.411

13. L-Serine Ammonia-Lyase Ec:4.3.1.17
   L-serine -> Ammonium + Pyruvate  (cytoplasm)
   Genes: Paraclostridium_bifermentans_MHMC_14__.RAST.CDS.2575 and Paraclostridium_bifermentans_MHMC_14__.RAST.CDS.2574

Genes: Paraclostridium_bifermentans_MHMC_14__.RAST.CDS.2950, Paraclostridium_bifermentans_MHMC_14__.RAST.CDS.2147, Paraclostridium_bifermentans_MHMC_14__.RAST.CDS.1943, Paraclostridium_bifermentans_MHMC_14__.RAST.CDS.793, Paraclostridium_bifermentans_MHMC_14__.RAST.CDS.465, Paraclostridium_bifermentans_MHMC_14__.RAST.CDS.1914, Paraclostridium_bifermentans_MHMC_14__.RAST.CDS.586, Paraclostridium_bifermentans_MHMC_14__.RAST.CDS.3029, Paraclostridium_bifermentans_MHMC_14__.RAST.CDS.411, Paraclostridium_bifermentans_MHMC_14__.RAST.CDS.1915, Paraclostridium_bifermentans_MHMC_14__.RAST.CDS.2575, Paraclostridium_bifermentans_MHMC_14__.RAST.CDS.2574